Methionine Metabolism in Trichuris muris
Subsystem of Trichuris-muris-Bay-2023-iTMU798 (StochasticBiology/MROs), a genome-scale metabolic model of Trichuris muris. It holds 5 reactions and 9 genes.
The model file names no subsystems; reactions are grouped by the subsystem or pathway that their identifiers have in BiGG, VMH, KEGG or MetaCyc, so a group may be only a fragment of its pathway.

1. RHEA:21708 (WBPTMR0137), EC 3.3.1.1
   H2O + S-adenosyl-L-homocysteine <-> adenosine + L-homocysteine  (cytosol)
   Genes: TMUE_1000004178

2. RHEA:11172 (WBPTMR0135), EC 2.1.1.13
   (6S)-5-methyl-5,6,7,8-tetrahydrofolate + L-homocysteine -> (6S)-5,6,7,8-tetrahydrofolate + L-methionine  (cytosol)
   Genes: TMUE_0000001119 or TMUE_3000011372 or TMUE_0000001870

3. RHEA:21080 (WBPTMR0145), EC 2.5.1.6
   H2O + ATP + L-methionine -> S-adenosyl-L-methionine + diphosphate + phosphate  (cytosol)
   Genes: TMUE_3000011406 or TMUE_2000007592

4. RHEA:10112 (WBPTMR0491), EC 4.2.1.22
   L-serine + L-homocysteine <-> H2O + L,L-cystathionine  (cytosol)
   Genes: TMUE_3000013233 or TMUE_2000006236

5. RHEA:14005 (WBPTMR0498), EC 4.4.1.1
   H2O + L,L-cystathionine -> 2-oxobutanoate + L-cysteine + NH4(+)  (cytosol)
   Genes: TMUE_1000005541

Genes: TMUE_0000001119, TMUE_3000011372, TMUE_0000001870, TMUE_1000004178, TMUE_3000011406, TMUE_2000007592, TMUE_3000013233, TMUE_2000006236, TMUE_1000005541